# Vesicle trafficking > post-Golgi trafficking > target membrane fusion > membrane fusion complexes > Qc-type SNARE components

Organism: Gossypium hirsutum
Source: MapMan bin assignment (PLAZA 5.0)

Vesicle trafficking > post-Golgi trafficking > target membrane fusion > membrane fusion complexes > Qc-type SNARE components > SYP5-group component (8):
- Gohir.A01G085200
- Gohir.A04G011300
- Gohir.A08G024500
- Gohir.A13G135800
- Gohir.D01G071500
- Gohir.D05G376900
- Gohir.D08G035000
- Gohir.D13G140200

Vesicle trafficking > post-Golgi trafficking > target membrane fusion > membrane fusion complexes > Qc-type SNARE components > SYP6-group component (11):
- Gohir.D09G073600
- Gohir.A07G160875
- Gohir.A10G028700
- Gohir.A12G052800
- Gohir.A09G074000
- Gohir.D10G029100
- Gohir.D05G160800
- Gohir.A10G196100
- Gohir.A01G165866
- Gohir.A11G169750
- Gohir.A05G158100

Vesicle trafficking > post-Golgi trafficking > target membrane fusion > membrane fusion complexes > Qc-type SNARE components > SYP7-group component (9):
- Gohir.D04G114100
- Gohir.A04G075100
- Gohir.D01G204600
- Gohir.D09G103300
- Gohir.A09G106600
- Gohir.A11G090600
- Gohir.A01G215800
- Gohir.D03G092000
- Gohir.D11G095100

Vesicle trafficking > post-Golgi trafficking > target membrane fusion > membrane fusion complexes > Qc-type SNARE components > Bs14-group component (7):
- Gohir.D11G134700
- Gohir.D07G217000
- Gohir.A07G211000
- Gohir.A09G224600
- Gohir.A02G048600
- Gohir.A11G128900
- Gohir.D09G226400

Vesicle trafficking > post-Golgi trafficking > target membrane fusion > membrane fusion complexes > Qc-type SNARE components > SFT12-group component (5):
Gohir.A06G032664 Gohir.A05G356050 Gohir.D11G218000 Gohir.A11G205600 Gohir.D06G033200

Identifier: 22.3.5.1.4
Parent bin: Vesicle trafficking > post-Golgi trafficking > target membrane fusion > membrane fusion complexes
Child terms with annotated genes: Vesicle trafficking > post-Golgi trafficking > target membrane fusion > membrane fusion complexes > Qc-type SNARE components > SYP5-group component (8); Vesicle trafficking > post-Golgi trafficking > target membrane fusion > membrane fusion complexes > Qc-type SNARE components > SYP6-group component (11); Vesicle trafficking > post-Golgi trafficking > target membrane fusion > membrane fusion complexes > Qc-type SNARE components > SYP7-group component (9); Vesicle trafficking > post-Golgi trafficking > target membrane fusion > membrane fusion complexes > Qc-type SNARE components > Bs14-group component (7); Vesicle trafficking > post-Golgi trafficking > target membrane fusion > membrane fusion complexes > Qc-type SNARE components > SFT12-group component (5)
